Molybdopterin biosynthesis in Oceanobacillus piezotolerans

Class: Cofactor biosynthesis. Proteins placed by automatic annotation (unreviewed entries).

Member: molybdopterin molybdotransferase (EC 2.10.1.1). Genes: D8M04_18110 (A0A498D512)
  adenylyl-molybdopterin + molybdate = Mo-molybdopterin + AMP + H(+) [RHEA:35047]
Member: GTP 3',8-cyclase (EC 4.1.99.22). Genes: moaA (D8M04_18100, A0A498D6M8)
  GTP + AH2 + S-adenosyl-L-methionine = (8S)-3',8-cyclo-7,8-dihydroguanosine 5'-triphosphate + 5'-deoxyadenosine + L-methionine + A + H(+) [RHEA:49576]
Member: cyclic pyranopterin monophosphate synthase (EC 4.6.1.17). Genes: moaC (D8M04_18150, A0A498D207)
  (8S)-3',8-cyclo-7,8-dihydroguanosine 5'-triphosphate = cyclic pyranopterin phosphate + diphosphate [RHEA:49580]
Other members. Genes: D8M04_18135 (A0A498D2P8), moaD (D8M04_18120, A0A498D6W6)
